A KEGG organism pathway
Organism: Martelella sp. AD-3 (Prokaryotes > Bacteria > Alphaproteobacteria > Martelella)
The steps and any description are KEGG's general ones. This genome's genes are matched to them by orthology.

[Reactions]
  L-Glutamate => L-Glutamyl 5-phosphate. ATP + L-Glutamate <=> ADP + L-Glutamyl 5-phosphate (R00239, EC 2.7.2.11). Catalysed by glutamate 5-kinase: AZF01_15825.
  L-Glutamyl 5-phosphate => L-Glutamate 5-semialdehyde. L-Glutamate 5-semialdehyde + Orthophosphate + NADP+ <=> L-Glutamyl 5-phosphate + NADPH + H+ (R03313, EC 1.2.1.41). Catalysed by glutamate-5-semialdehyde dehydrogenase: proA (AZF01_15830).

Name of this pathway: Carbapenem biosynthesis - Martelella sp. AD-3
KEGG pathway maad00332
Class: Metabolism > Biosynthesis of other secondary metabolites
